2003188.3 (emmamglass/ProbioticsAndWomensHealth): Histidine metabolism
Organism: Parolsenella catena
7 reactions and 6 genes.
The model file names no subsystems; reactions are grouped by the subsystem or pathway that their identifiers have in BiGG, VMH, KEGG or MetaCyc, so a group may be only a fragment of its pathway.
Gene identifiers with a prefix, such as pcat:Pcatena_13950, appear to be sequence matches in KEGG and can belong to other species.

- Imidazole acetaldehyde + H2O + NAD ⇌ 4-Imidazoleacetate + NADH + 2 H+ in the cytosol. Imidazole acetaldehyde:NAD+ oxidoreductase (EC 1.2.1.3), encoded by pcat:Pcatena_13950.
- L-histidinol-phosphate + H2O → L-Histidinol + Phosphate in the cytosol. HISTIDPHOS-RXN (EC 3.1.3.15), encoded by caer:CSV91_06610.
- NAD + L-Histidinol ⇌ NADH + H+ + L-Histidinal in the cytosol. Histidinol dehydrogenase (EC 1.1.1.23), encoded by tpi:TREPR_3204.
- L-Histidinal + H2O + NAD ⇌ L-Histidine + NADH + 2 H+ in the cytosol. Histidinal dehydrogenase (EC 1.1.1.23), encoded by tpi:TREPR_3204.
- 3-Methylhistamine + H2O + O2 → Methylimidazoleacetaldehyde + NH3 + H2O2 in the cytosol. N-Methylhistamine:Oxygen Oxidoreductase (Deaminating) (Copper-Containing) (EC 1.4.3.4), encoded by sme:SM_b21110.
- 4-Imidazolone-5-propanoate + H2O → N-Formimino-L-glutamate in the cytosol. 4-imidazolone-5-propanoate amidohydrolase (EC 3.5.2.7), encoded by hym:N008_01145.
- 5-Formiminotetrahydrofolate + L-Glutamate ⇌ Tetrahydrofolate + N-Formimino-L-glutamate in the cytosol. 5-Formiminotetrahydrofolate:L-glutamate N-formiminotransferase (EC 2.1.2.5), encoded by ash:AL1_04570.